Organism: Citreimonas salinaria. Proteins placed by automatic annotation (unreviewed entries).

Sub-pathway: 1-deoxy-D-xylulose 5-phosphate from D-glyceraldehyde 3-phosphate and pyruvate
Step 1 of 1: 1-deoxy-D-xylulose-5-phosphate synthase (EC 2.2.1.7). Genes: dxs (SAMN05444340_10735, A0A1H3JJ90)
  D-glyceraldehyde 3-phosphate + pyruvate + H(+) = 1-deoxy-D-xylulose 5-phosphate + CO2 [RHEA:12605]

Pathway: 1-deoxy-D-xylulose 5-phosphate biosynthesis (metabolic intermediate biosynthesis) in Citreimonas salinaria.
